Acarbose and validamycin biosynthesis - Leptotrichia hongkongensis
KEGG pathway lhg00525
Organism: Leptotrichia hongkongensis (Prokaryotes > Bacteria > Fusobacteriota > Leptotrichia)
Projected from a reference pathway through KEGG orthologs, so not all of it need apply to this organism.
Class: Metabolism > Biosynthesis of other secondary metabolites

## Reactions
- D-Glucose 1-phosphate => dTDP-glucose. dTTP + D-Glucose 1-phosphate <=> Diphosphate + dTDP-glucose (R02328, EC 2.7.7.24). Catalysed by glucose-1-phosphate thymidylyltransferase: rmlA (JMUB5056_2153).
- dTDP-glucose => dTDP-4-oxo-6-deoxy-D-glucose. dTDP-glucose <=> dTDP-4-oxo-6-deoxy-D-glucose + H2O (R06513, EC 4.2.1.46). Catalysed by dTDP-glucose 4,6-dehydratase: JMUB5056_0073.

## Compounds on the reference map, across all species
D-Glucose 1-phosphate; dTDP-glucose; dTDP-4-amino-4,6-dideoxy-D-glucose; Acarbose; dTDP-4-oxo-6-deoxy-D-glucose; Validamycin A; 2-epi-5-epi-Valiolone; 2-epi-5-epi-Valiolone 7-phosphate; 5-epi-Valiolone 7-phosphate; 5-epi-Valiolone; 2-Keto-5-epi-valiolone; Valienone; Valienone 7-phosphate; Salbostatin; Cetoniacytone A; Validoxylamine A; alpha-D-Sedoheptulopyranose 7-phosphate; Acarbose 7IV-phosphate; 5-epi-Valiolol 7-phosphate; 1-epi-Valienol 7-phosphate; 1,7-Diphospho-1-epi-valienol; NDP-1-epi-valienol 7-phosphate; dTDP-acarviose-7-phosphate; 1-epi-Valienol 1-phosphate; NDP-1-epi-valienol; Salbostatin 6'-phosphate; Validamine 7-phosphate; Validone 7-phosphate; Validoxylamine A 7'-phosphate; 2-Amino-5-epi-valiolone; 2-Aminovalienone; Cetoniacytone B; Validamycin B; Valienol 1-phosphate; GDP-valienol; Valienol 7-phosphate

## Related pathways
- Pentose phosphate pathway; Amino sugar and nucleotide sugar metabolism
